Organism: Arabidopsis thaliana
Source: MapMan bin assignment (MapMan store resource 532)

Subcomplex (6):
- DWA1 (DWD (DDB1-binding WD40 protein) hypersensitive to ABA 1)
- TEX1 (Transducin/WD40 repeat-like superfamily protein)
- THO1 (nuclear matrix protein-like protein)
- THO2 (THO2)
- THO5 (THO complex, subunit 5)
- THO7 (Tho complex subunit 7/Mft1p)

MRNA adaptor activities (6):
AT4G23910 AT1G66260 AT4G10970 ALY4 AT5G02530 AT5G59950

Helicase (2):
- UAP56b (DEAD/DEAH box RNA helicase family protein)
- UAP56a (DEAD/DEAH box RNA helicase family protein)

Regulatory protein (MOS11) of helicase activity (1):
- MOS11 (Protein MODIFIER OF SNC1 11)

Regulatory protein (2):
AT5G58720, SDE5

Regulatory protein (ZC11A) of mRNA (1):
- AT2G02160 (CCCH-type zinc finger family protein)

MapMan bin: RNA processing > RNA export > TREX/THO ribonucleoparticle (RNP) trafficking complex
Identifier: 16.3.2
Parent bin: RNA processing > RNA export
Child terms with annotated genes: RNA processing > RNA export > TREX/THO ribonucleoparticle (RNP) trafficking complex > THO subcomplex (6); RNA processing > RNA export > TREX/THO ribonucleoparticle (RNP) trafficking complex > mRNA export adaptor activities (6); RNA processing > RNA export > TREX/THO ribonucleoparticle (RNP) trafficking complex > helicase (UAP56) (2); RNA processing > RNA export > TREX/THO ribonucleoparticle (RNP) trafficking complex > regulatory protein (MOS11) of helicase activity (1); RNA processing > RNA export > TREX/THO ribonucleoparticle (RNP) trafficking complex > regulatory protein (SDE5) (2); RNA processing > RNA export > TREX/THO ribonucleoparticle (RNP) trafficking complex > regulatory protein (ZC11A) of mRNA export (1)
